MapMan bin: Coenzyme metabolism > FMN/FAD biosynthesis > ribitol kinase
Species: Secale cereale
Database: MapMan bin assignment (PLAZA 5.0)
Identifier: 7.10.1
Parent bin: Coenzyme metabolism > FMN/FAD biosynthesis

Genes assigned to this bin (2):
- GWHGASIY031442
- GWHGASIY031440
